1-deoxy-D-xylulose 5-phosphate biosynthesis in Corynebacterium uterequi

Class: Metabolic intermediate biosynthesis. Proteins placed by automatic annotation (unreviewed entries).

Sub-pathway: 1-deoxy-D-xylulose 5-phosphate from D-glyceraldehyde 3-phosphate and pyruvate
Step 1 of 1: 1-deoxy-D-xylulose-5-phosphate synthase (EC 2.2.1.7). Genes: dxs (CUTER_06340, A0A0G3HJH3)
  D-glyceraldehyde 3-phosphate + pyruvate + H(+) = 1-deoxy-D-xylulose 5-phosphate + CO2 [RHEA:12605]
